Organism: Pseudoclavibacter caeni. Proteins placed by automatic annotation (unreviewed entries).

Sub-pathway: fumarate from succinate (eukaryal route)
Step 1 of 1: succinate dehydrogenase (EC 1.3.5.1). Genes: F8O02_06370 (A0A7C8BN14)
  a quinone + succinate = fumarate + a quinol [RHEA:40523]

Sub-pathway: (S)-malate from fumarate
Step 1 of 1: fumarate hydratase (EC 4.2.1.2). Genes: fumC (F8O02_06780, A0A7C8BN59)
  (S)-malate = fumarate + H2O [RHEA:12460]

Sub-pathway: oxaloacetate from (S)-malate (quinone route)
Step 1 of 1: malate dehydrogenase (quinone) (EC 1.1.5.4). Genes: mqo (F8O02_02150, A0A7C8BQ03)
  (S)-malate + a quinone = a quinol + oxaloacetate [RHEA:46012]

Sub-pathway: isocitrate from oxaloacetate
Step 1 of 2: citrate synthase (unknown stereospecificity) (EC 2.3.3.16); citrate (Si)-synthase (EC 2.3.3.1). Genes: F8O02_00450 (A0A7C8BP08), F8O02_06065 (A0A7C8BPL9)
  oxaloacetate + acetyl-CoA + H2O = citrate + CoA + H(+) [RHEA:16845]
Step 2 of 2: aconitate hydratase (EC 4.2.1.3). Genes: acnA (F8O02_02815, A0A7C8BNL5)
  citrate = D-threo-isocitrate [RHEA:10336]

Sub-pathway: succinyl-CoA from 2-oxoglutarate (dehydrogenase route)
Step 1 of 1: dihydrolipoyllysine-residue succinyltransferase (EC 2.3.1.61); oxoglutarate dehydrogenase (succinyl-transferring) (EC 1.2.4.2). Genes: F8O02_04530 (A0A7C8FSU2)
  N(6)-[(R)-dihydrolipoyl]-L-lysyl-[protein] + succinyl-CoA = N(6)-[(R)-S(8)-succinyldihydrolipoyl]-L-lysyl-[protein] + CoA [RHEA:15213]
  N(6)-[(R)-lipoyl]-L-lysyl-[protein] + 2-oxoglutarate + H(+) = N(6)-[(R)-S(8)-succinyldihydrolipoyl]-L-lysyl-[protein] + CO2 [RHEA:12188]

Pathway: tricarboxylic acid cycle (carbohydrate metabolism) in Pseudoclavibacter caeni.
